# Nucleotide excision repair - Spiribacter curvatus
KEGG pathway spiu03420
Organism: Spiribacter curvatus (Prokaryotes > Bacteria > other Gammaproteobacteria > Spiribacter)
Derived from the reference map by orthology, which does not show that the pathway is active here.
Class: Genetic Information Processing > Replication and repair

Nucleotide excision repair (NER) is a mechanism to recognize and repair bulky DNA damage caused by compounds, environmental carcinogens, and exposure to UV-light. In humans hereditary defects in the NER pathway are linked to at least three diseases: xeroderma pigmentosum (XP), Cockayne syndrome (CS), and trichothiodystrophy (TTD). The repair of damaged DNA involves at least 30 polypeptides within two different sub-pathways of NER known as transcription-coupled repair (TCR-NER) and global genome repair (GGR-NER). TCR refers to the expedited repair of lesions located in the actively transcribed strand of genes by RNA polymerase II (RNAP II). In GGR-NER the first step of damage recognition involves XPC-hHR23B complex together with XPE complex (in prokaryotes, uvrAB complex). The following steps of GGR-NER and TCR-NER are similar.

## Genes
* SPICUR_04695: hypothetical protein [K03723; EC 5.6.2.4]
* SPICUR_06740: hypothetical protein [K03701]
* SPICUR_08150: hypothetical protein [K03701]
* SPICUR_03620: excinuclease ABC subunit B [K03702]
* SPICUR_04320: hypothetical protein [K03703]
* SPICUR_09405: hypothetical protein [K03657; EC 5.6.2.4]
* SPICUR_09400: hypothetical protein [K02335; EC 2.7.7.7]
* SPICUR_03395: hypothetical protein [K01972; EC 6.5.1.2]
